Organism: Dyella thiooxydans ATSB10, genome GCF_001641285.1 (Gammaproteobacteria); 2 of 2 orthologous groups of one pathway present.

- AdhE, Succinate-semialdehyde dehydrogenase (COG1012; EC 1.2.1.16): ATSB10_RS01250 (WP_205631081.1, 494 aa), ATSB10_RS03340 (WP_063670458.1, 511 aa), ATSB10_RS04260 (WP_063670741.1, 476 aa), ATSB10_RS04955 (WP_063670973.1, 463 aa), ATSB10_RS07520 (WP_063671766.1, 527 aa), ATSB10_RS12625 (WP_063673139.1, 469 aa), ATSB10_RS15740 (WP_063673683.1, 506 aa)
- PutA, Proline dehydrogenase (COG0506; EC 1.5.5.2): ATSB10_RS12600 (WP_063673134.1, 1051 aa)

Pathway or system: Proline degradation.
